Protein ubiquitination in Nannospalax galili

Class: Protein modification. Proteins placed by automatic annotation (unreviewed entries).

Member: non-specific serine/threonine protein kinase (EC 2.7.11.1). Genes: Dcaf1 (A0A8C6QDG6)
  L-seryl-[protein] + ATP = O-phospho-L-seryl-[protein] + ADP + H(+) [RHEA:17989]
  L-threonyl-[protein] + ATP = O-phospho-L-threonyl-[protein] + ADP + H(+) [RHEA:46608]
Member: small monomeric GTPase (EC 3.6.5.2). Genes: Rab40b (A0A8C6QN74), ENSNGAG00000023518.1 (A0A8C6WD84)
  GTP + H2O = GDP + phosphate + H(+) [RHEA:19669]
Other members. Genes: Keap1 (A0A0U2XE48), Dcaf6 (A0A8C6Q9J4), Cish (A0A8C6QA63), Cul1 (A0A8C6QAQ9), Asb11 (A0A8C6QCK6), ENSNGAG00000000955.1 (A0A8C6QCP0), Rnf138 (A0A8C6QFJ3), Hecw1 (A0A8C6QGC3), Rnf182 (A0A8C6QGT0), Rnf43 (A0A8C6QHP2), Ubr5 (A0A8C6QHW6), Anapc5 (A0A8C6QI85), Wsb2 (A0A8C6QIW9), Chfr (A0A8C6QJ92), Socs3 (A0A8C6QJG0), Crbn (A0A8C6QJU3), Fbxo32 (A0A8C6QKN4), Mkrn3 (A0A8C6QL14), Dcaf11 (A0A8C6QLE0), Smurf1 (A0A8C6QM90), Dtx3 (A0A8C6QMM3), Ddb1 (A0A8C6QMR1), Cblc (A0A8C6QN02), Spsb2 (A0A8C6QNU7), Syvn1 (A0A8C6QP15), Peli3 (A0A8C6QQE4), Kctd11 (A0A8C6QR78), Ubr2 (A0A8C6QRA5), Skp1 (A0A8C6QRY7), Asb5 (A0A8C6QT03), Spop (A0A8C6QTJ2), Rnf185 (A0A8C6QTQ8), Mib2 (A0A8C6QTS1), Tulp4 (A0A8C6QU25), Peli2 (A0A8C6QU59), Asb4 (A0A8C6QUF1), Uba7 (A0A8C6QWF7), Trip12 (A0A8C6QWS7), ENSNGAG00000012645.1 (A0A8C6QX48), Rad18 (A0A8C6QXU9), Prpf19 (A0A8C6QXY7), Fbxo9 (A0A8C6QYK3), Socs6 (A0A8C6QZF0), Cul4b (A0A8C6QZP7), Rnf8 (A0A8C6R0B2), Smurf2 (A0A8C6R0W9), Ubr3 (A0A8C6R1E7), Sharpin (A0A8C6R1G2), Anapc2 (A0A8C6R1N1), Herc2 (A0A8C6R1U3), Cblb (A0A8C6R223), Cul5 (A0A8C6R2C2), Wdtc1 (A0A8C6R3E5), Socs2 (A0A8C6R3V6), Anapc16 (A0A8C6R4H6), Siah1 (A0A8C6R4Q2), Klhl15 (A0A8C6R4V4), Asb7 (A0A8C6R4V6), Asb2 (A0A8C6R520), Uba1 (A0A8C6R6A8), Fbxo43 (A0A8C6R6Q7), Rnf20 (A0A8C6R6U7), Neurl2 (A0A8C6R725), Peli1 (A0A8C6R774), Uhrf2 (A0A8C6R829), Spsb1 (A0A8C6R846), Siah2 (A0A8C6R894), Dcaf8 (A0A8C6R8E4), Asb15 (A0A8C6R8Z9), Wwp2 (A0A8C6R919), Dtx1 (A0A8C6R945), Klhl17 (A0A8C6R956), Asb18 (A0A8C6R9D9), Kctd10 (A0A8C6RA02), Socs4 (A0A8C6RA64), Klhl21 (A0A8C6RAC5), Ube4b (A0A8C6RAL5), Fbxo5 (A0A8C6RBL2), Rnf41 (A0A8C6RCL2), Klhl22 (A0A8C6RCU1), Marchf11 (A0A8C6RE23), Fbxo11 (A0A8C6REL4), Fbxo31 (A0A8C6RET3), Rbck1 (A0A8C6REZ3), Sh3rf1 (A0A8C6RFH9), ENSNGAG00000018313.1 (A0A8C6RG76), Asb6 (A0A8C6RGB8), Rnf152 (A0A8C6RGF8), Ubr7 (A0A8C6RGH1), Rnf114 (A0A8C6RGR0), ENSNGAG00000017361.1 (A0A8C6RHE3), ENSNGAG00000017392.1 (A0A8C6RHI8), Nedd4l (A0A8C6RI01), ENSNGAG00000018675.1 (A0A8C6RID9), Rnf2 (A0A8C6RJD2), Mkrn1 (A0A8C6RJU9), Mylip (A0A8C6RKC0), Znrf3 (A0A8C6RKH4), Ubr1 (A0A8C6RKJ2), Fbxo25 (A0A8C6RL32), Traf6 (A0A8C6RL38), Wwp1 (A0A8C6RL39), ENSNGAG00000019000.1 (A0A8C6RLL6), Kctd13 (A0A8C6RMF7), Kctd21 (A0A8C6RMY3), Uba6 (A0A8C6RNF2), Rnf168 (A0A8C6RP60), Cbl (A0A8C6RQ69), Asb9 (A0A8C6RQC5), Ubr4 (A0A8C6RQR0), Wsb1 (A0A8C6RR33), Cbll1 (A0A8C6RR64), Dcaf13 (A0A8C6RRH7), Klhl25 (A0A8C6RRK8), Sh3rf3 (A0A8C6RRV8), Mycbp2 (A0A8C6RSC8), ENSNGAG00000022244.1 (A0A8C6RTG7), Klhl3 (A0A8C6RTK5), Asb3 (A0A8C6RU88), Klhl36 (A0A8C6RUE6), Nedd4 (A0A8C6RV83), Rnf5 (A0A8C6RVJ7), Rnf126 (A0A8C6RW72), Rnf166 (A0A8C6RW76), Socs7 (A0A8C6RWM3), Cul3 (A0A8C6RX23), Dtx2 (A0A8C6RXI7), Uhrf1 (A0A8C6RXX4), Rnf40 (A0A8C6RY45), Dzip3 (A0A8C6RY54), Spsb3 (A0A8C6RYJ5), Asb10 (A0A8C6RYT5), Asb12 (A0A8C6S0X5), Asb16 (A0A8C6S0Y6), Dtx4 (A0A8C6S102), Mib1 (A0A8C6S1R6), Dtx3l (A0A8C6S1Y9), Asb1 (A0A8C6S213), Ube4a (A0A8C6W1E0), Fbxo45 (A0A8C6W3A5), Ube3a (A0A8C6W3G7), Marchf4 (A0A8C6W3N9), Asb17 (A0A8C6W4E2), Ubac1 (A0A8C6W4Y7), Siah3 (A0A8C6W5M8), Spsb4 (A0A8C6W5N7), Ring1 (A0A8C6W6B2), Hecw2 (A0A8C6W6Q3), Asb14 (A0A8C6W7U8), Asb8 (A0A8C6W9J6), Tnfaip1 (A0A8C6WAX1), Hectd1 (A0A8C6WBB2), Cul2 (A0A8C6WBM2), Socs5 (A0A8C6WC27), Cul4a (A0A8C6WC61), Socs1 (A0A8C6WCS2)
